One subsystem of KBase model GCF_000300255.2, a genome-scale metabolic model of Candidatus Methanomethylophilus alvi Mx1201: 8 reactions and 7 genes.
The model file names no subsystems; reactions are grouped by the subsystem or pathway that their identifiers have in BiGG, VMH, KEGG or MetaCyc, so a group may be only a fragment of its pathway.

reaction | equation | compartment | EC | gene rule | PMID
acetyl-CoA:3-methyl-2-oxobutanoate C-acetyltransferase (thioester-hydrolysing, carboxymethyl-forming) | H2O + Acetyl-CoA + 3-Methyl-2-oxobutanoate => CoA + H+ + 2-Isopropylmalate | cytosol | 2.3.3.13, 4.1.3.12 | MMALV_RS02880 | -
2-Isopropylmalate hydro-lyase | 2-Isopropylmalate <=> H2O + 2-Isopropylmaleate | cytosol | 4.2.1.33 | MMALV_RS02890 or MMALV_RS02885 or (MMALV_RS02885 and MMALV_RS02890) | -
3-Isopropylmalate hydro-lyase | 3-Isopropylmalate <=> H2O + 2-Isopropylmaleate | cytosol | 4.2.1.33 | MMALV_RS02890 or MMALV_RS02885 or (MMALV_RS02885 and MMALV_RS02890) | -
(S)-2-Aceto-2-hydroxybutanoate:NADP+ oxidoreductase (isomerizing) | 2-Aceto-2-hydroxybutanoate <=> (R)-3-Hydroxy-3-methyl-2-oxopentanoate | cytosol | 1.1.1.86, 5.4.99.3 | ilvC [MMALV_RS07370] | -
(R)-2,3-Dihydroxy-3-methylpentanoate:NADP+ oxidoreductase (isomerizing) | NADP + 2,3-Dihydroxy-3-methylvalerate <=> NADPH + H+ + (R)-3-Hydroxy-3-methyl-2-oxopentanoate | cytosol | 1.1.1.86 | ilvC [MMALV_RS07370] | -
3-Isopropylmalate:NAD+ oxidoreductase | NAD + 3-Isopropylmalate <=> NADH + H+ + 2-isopropyl-3-oxosuccinate | cytosol | 1.1.1.85 | MMALV_RS02520 and MMALV_RS02895 | -
(R)-2,3-Dihydroxy-3-methylpentanoate hydro-lyase | 2,3-Dihydroxy-3-methylvalerate => H2O + 3MOP | cytosol | 4.2.1.9 | ilvD [MMALV_RS01620] | -
(R)-2,3-Dihydroxy-3-methylbutanoate:NADP+ oxidoreductase (isomerizing) | NADP + 2,3-Dihydroxy-isovalerate <=> NADPH + H+ + 2-Oxo-3-hydroxyisovalerate | cytosol | 1.1.1.86 | ilvC [MMALV_RS07370] | -

Genes: MMALV_RS02880, ilvC, MMALV_RS02890, MMALV_RS02885, MMALV_RS02520, MMALV_RS02895, ilvD

Subsystem: Valine, leucine and isoleucine biosynthesis